Pathway: MAPK signaling pathway - Oenanthe melanoleuca (Eastern black-eared wheatear)
KEGG pathway oma04010
Organism: Oenanthe melanoleuca (Eastern black-eared wheatear) (Eukaryotes > Animals > Birds > Passeriformes)
Genes are placed on KEGG's reference pathway by orthology. The organism may not use every step.
Class: Environmental Information Processing > Signal transduction

Interactions and regulation (reference wiring, genes placed by orthology)
  3',5'-Cyclic AMP activates RAPGEF2 and PRKACB.
  RAPGEF2 activates HRAS group (HRAS, KRAS, NRAS, RRAS2, MRAS).
  HRAS group activates BRAF and RAF1.
  HRAS group is linked to MAP3K1 (relation type not given).
  RAF1 phosphorylates MAP2K1 and MAP2K2.
  MAP2K2 phosphorylates MAPK1.
  MAPK1 binds LAMTOR3.
  MAPK1 phosphorylates MAPT, STMN1, PLA2G4F group (PLA2G4F, PLA2G4A, 130254066 [PLA2G4], 130254083 [PLA2G4], 130254085 [PLA2G4], 130254295 [PLA2G4], 130254296 [PLA2G4]), MKNK1/MKNK2/130266877 [MKNK], RPS6KA3 group (RPS6KA3, RPS6KA2, RPS6KA6, RPS6KA1), ELK4 and the complex of MYC + MAX.
  LAMTOR3 binds MAP2K1 and MAP2K2.
  MAP2K1 phosphorylates MAPK1.
  RPS6KA3 group phosphorylates ATF4.
  MKNK1/MKNK2/130266877 [MKNK] phosphorylates ATF4.
  BRAF phosphorylates MAP2K1 and MAP2K2.
  MAP3K1 phosphorylates CHUK/IKBKB/IKBKG, MAP2K4, MAP2K1 and MAP2K2.
  CHUK/IKBKB/IKBKG acts indirectly on NFKB1 group (NFKB1, NFKB2, RELA, RELB).
  MAP2K4 binds MAPK8IP3, CRKL/CRK and ARRB1.
  MAP2K4 phosphorylates MAPK10/MAPK8/MAPK9.
  MAPK8IP3 binds MAP3K1.
  MAPK10/MAPK8/MAPK9 binds MAPK8IP3 and CRKL/CRK.
  MAPK10/MAPK8/MAPK9 phosphorylates JUN/FOS and JUND.
  MAPK10/MAPK8/MAPK9 inhibits NFATC1 and NFATC3 by phosphorylation.
  PRKACB phosphorylates RAP1A/RAP1B.
  RAP1A/RAP1B activates BRAF.
  Diacylglycerol activates PRKCA/PRKCB and PRKACB.
  PRKCA/PRKCB phosphorylates HRAS group and RAF1.
  CACNA1C group (CACNA1C, CACNA1D, CACNA1F, CACNA1G, CACNA1H, CACNA1I, CACNA1S, CACNA2D1, CACNA2D2, CACNA2D3, CACNA2D4, CACNB1, CACNB2, CACNB4, CACNG1, CACNG2, CACNG3, CACNG4, CACNG5, 130260249 [CACNA1B], 130256350 [CACNA1E]) is linked to RASGRF1/RASGRF2 and RASGRP1/RASGRP3 via Calcium cation.
  RASGRP1/RASGRP3 activates HRAS group.
  RASGRF1/RASGRF2 activates HRAS group.
  EGF group (EGF, TGFA, EREG, AREG, FGF1, FGF2, FGF20, FGF5, FGF16, FGF4, FGF3, FGF8, FGF9, FGF7, FGF18, FGF22, FGF10, FGF6, FGF19, FGF23, NGF, BDNF, NTF3, INS, IGF1, IGF2, PDGFA, PDGFB, PDGFD, PDGFC, CSF1, KITLG, VEGFA, PGF, VEGFD, VEGFC, HGF, ANGPT1, ANGPT2, ANGPT4, EFNA3, EFNA4, EFNA1, EFNA2, EFNA5, GDNF, NRTN, ARTN, PSPN) activates EGFR group (EGFR, ERBB2, ERBB3, ERBB4, FGFR1, FGFR2, FGFR3, FGFR4, NGFR, NTRK1, NTRK2, INSR, IGF1R, PDGFRA, PDGFRB, CSF1R, KIT, FLT3, FLT1, FLT4, KDR, MET, TEK, EPHA2, RET, 130266558 [FGFR1], 130253030 [FLT1]).
  GNA12/GNG12 activates RASA2.
  RASA2 inhibits HRAS group.
  SOS1/SOS2 binds GRB2.
  SOS1/SOS2 activates HRAS group.
  GRB2 binds EGFR group.
  NF1 inhibits HRAS group.
  RASA1 inhibits HRAS group.
  PTPRR group (PTPRR, PTPN5, PTPN7, DUSP3) inhibits MAPK1 by dephosphorylation.
  DUSP1 group (DUSP1, DUSP16, DUSP4, DUSP8, DUSP5, DUSP7, DUSP6, DUSP10) inhibits MAPK1 by dephosphorylation.
  HSPA8 inhibits MAPK10/MAPK8/MAPK9.
  PPP3CA group (PPP3CA, PPP3CB, PPP3CC, PPP3R1) dephosphorylates NFATC1 and NFATC3.
  The complex of SRF + ELK4 induces expression of FOS.
  SRF binds ELK4.
  RAC1 group (RAC1, CDC42, RAC2, RAC3, 130259143 [RAC1]) activates MAP3K1 and PAK1/PAK2.
  PAK1/PAK2 phosphorylates MAP3K2/MAP3K3/130249972 [MAP3K3].
  MAP4K4/NRK phosphorylates MAP3K1.
  MAP4K3 phosphorylates MAP3K1.
  MAP3K9/MAP3K21 phosphorylates MAP2K7.
  MAP2K7 binds MAPK8IP3.
  MAP2K7 phosphorylates MAPK10/MAPK8/MAPK9.
  MAP3K8 phosphorylates MAP3K14, CHUK/IKBKB/IKBKG, MAP2K1 and MAP2K2.
  MAP3K14 acts indirectly on NFKB1 group.
  MAP3K14 phosphorylates CHUK/IKBKB/IKBKG.
  PPM1A inhibits MAP2K3, MAP2K6, MAP2K7 and MAP2K4 by dephosphorylation.
  MAP2K6 phosphorylates MAPK11 group (MAPK11, MAPK12, MAPK13, MAPK14).
  MAPK11 group phosphorylates ATF2, ELK4, DDIT3, MAX, MEF2C, MAPKAPK5, MAPKAPK2/MAPKAPK3, RPS6KA5 and 130264949 [CDC25B].
  RPS6KA5 phosphorylates ATF4.
  MAPKAPK2/MAPKAPK3 phosphorylates HSPB1 and ATF4.
  MAPKAPK5 phosphorylates HSPB1.
  MAP2K3 phosphorylates MAPK11 group.
  MAPK8IP1/MAPK8IP2 binds MAPK10/MAPK8/MAPK9 and MAP2K7.
  DUSP16 group (DUSP16, DUSP4, DUSP8, DUSP5, DUSP7, DUSP10) inhibits MAPK10/MAPK8/MAPK9 and MAPK11 group by dephosphorylation.
  MECOM inhibits MAPK10/MAPK8/MAPK9.
  130262009 [IL1B]/130266786 [IL1B] activates IL1RAP/130249342 [IL1R1].
  IL1RAP/130249342 [IL1R1] activates MYD88.
  MYD88 activates IRAK4.
  IRAK4 indirectly activates TRAF6.
  TRAF6 binds TAB1.
  TAB1 activates MAP3K7.
  MAP3K7 phosphorylates MAP3K14, CHUK/IKBKB/IKBKG, MAP2K3, MAP2K6 and NLK.
  FASLG activates FAS.
  TGFB1/TGFB2/TGFB3 activates TGFBR2/TGFBR1/130255618 [TGFBR2].
  TNFRSF1A is linked to TRADD (relation type not given).
  TRADD activates TRAF2.
  TRADD indirectly activates CASP3.
  CASP3 activates STK4/STK3, PAK1/PAK2 and MAP3K1.
  TRAF2 activates MAP3K5, MAP3K1 and TAB1.
  MAP3K5 phosphorylates MAP2K3 and MAP2K6.
  MAP3K12/MAP3K13 phosphorylates MAP2K7.
  MAP3K20 phosphorylates MAP2K7.
  AKT3/AKT1/130262764 [AKT] inhibits MAP3K5 and MAP2K4 by phosphorylation.
  PTPRR group inhibits MAPK10/MAPK8/MAPK9 and MAPK11 group by dephosphorylation.
  GADD45A/GADD45G/GADD45B activates MAP3K4.
  MAP3K4 activates MAP2K3 and MAP2K6 by phosphorylation.
  TAB2 binds TRAF6.
  TAB2 activates MAP3K7.
  ECSIT binds TRAF6.
  TAOK3/TAOK1 activates MAP2K3 and MAP2K6 by phosphorylation.
  PPM1B inhibits MAP3K7 by dephosphorylation.

Genes
  CASP3 (130252292): caspase-3 [K02187; EC 3.4.22.56]
  NFKB1 (130252126): nuclear factor NF-kappa-B p105 subunit isoform X1 [K02580]
  NGF (130263760): nerve growth factor, beta [K02582]
  NGFR (130264102): tumor necrosis factor receptor superfamily member 16 [K02583]
  PRKCA (130260381): protein kinase C alpha type [K02677; EC 2.7.11.13]
  HRAS (130253414): GTPase HRas [K02833]
  SOS1 (130251088): son of sevenless [K03099]
  SOS2 (130253536): son of sevenless [K03099]
  TNFRSF1A (130254769): tumor necrosis factor receptor superfamily member 1A isoform X1 [K03158]
  TRADD (130258047): tumor necrosis factor receptor type 1-associated DEATH domain protein [K03171]
  TRAF2 (130260219): TNF receptor-associated factor 2 isoform X1 [K03173; EC 2.3.2.27]
  TRAF6 (130253546): TNF receptor-associated factor 6 [K03175; EC 2.3.2.27]
  NTRK1 (130262596): high affinity nerve growth factor receptor [K03176; EC 2.7.10.1]
  HSPA8 (130262450): heat shock cognate 71 kDa protein [K03283]
  PRKACB (130256113): cAMP-dependent protein kinase catalytic subunit beta isoform X1 [K04345; EC 2.7.11.11]
  GNA12 (130259123): guanine nucleotide-binding protein subunit alpha-12 [K04346]
  GNG12 (130256473): guanine nucleotide-binding protein G(I)/G(S)/G(O) subunit gamma-12 [K04347]
  PPP3CA (130252246): protein phosphatase 3 catalytic subunit alpha [K04348; EC 3.1.3.16]
  PPP3CB (130255055): serine/threonine-protein phosphatase 2B catalytic subunit beta isoform isoform X1 [K04348; EC 3.1.3.16]
  PPP3CC (130262029): serine/threonine-protein phosphatase 2B catalytic subunit gamma isoform isoform X1 [K04348; EC 3.1.3.16]
  RASGRF1 (130257540): Ras-specific guanine nucleotide-releasing factor 1 [K04349]
  RASGRP1 (130253668): RAS guanyl-releasing protein 1 [K04350]
  RASA1 (130264769): Ras GTPase-activating protein 1 [K04352]
  RAP1A (130263651): Ras-related protein Rap-1A [K04353]
  BDNF (130254400): brain-derived neurotrophic factor [K04355]
  NTF3 (130248310): neurotrophin 3 [K04356]
  EGF (130252816): epidermal growth factor [K04357]
  FGF20 (130252517): fibroblast growth factor [K04358]
  FGF5 (130252838): fibroblast growth factor [K04358]
  FGF16 (130252930): fibroblast growth factor [K04358]
  FGF4 (130254110): fibroblast growth factor [K04358]
  FGF3 (130254177): fibroblast growth factor [K04358]
  FGF8 (130254929): fibroblast growth factor [K04358]
  FGF9 (130257053): fibroblast growth factor [K04358]
  FGF7 (130257546): fibroblast growth factor [K04358]
  FGF18 (130258624): fibroblast growth factor [K04358]
  FGF22 (130264336): fibroblast growth factor [K04358]
  FGF10 (130265328): fibroblast growth factor [K04358]
  FGF6 (130265848): fibroblast growth factor [K04358]
  PDGFA (130259168): platelet-derived growth factor subunit A [K04359]
  NTRK2 (130265122): BDNF/NT-3 growth factors receptor isoform X1 [K04360; EC 2.7.10.1]
  EGFR (130248937): epidermal growth factor receptor isoform X1 [K04361; EC 2.7.10.1]
  FGFR1 (130262007): fibroblast growth factor receptor 1 isoform X1 [K04362; EC 2.7.10.1]
  130266558: LOW QUALITY PROTEIN: fibroblast growth factor receptor 1-like [K04362; EC 2.7.10.1]
  PDGFRA (130252678): platelet-derived growth factor receptor alpha [K04363; EC 2.7.10.1]
  GRB2 (130260592): growth factor receptor-bound protein 2 [K04364]
  BRAF (130263629): serine/threonine-protein kinase B-raf [K04365; EC 2.7.11.1]
  RAF1 (130258126): RAF proto-oncogene serine/threonine-protein kinase isoform X1 [K04366; EC 2.7.11.1]
  MAP2K1 (130257462): dual specificity mitogen-activated protein kinase kinase 1 [K04368; EC 2.7.12.2]
  MAP2K2 (130264419): dual specificity mitogen-activated protein kinase kinase 2 [K04369; EC 2.7.12.2]
  LAMTOR3 (130252760): ragulator complex protein LAMTOR3 [K04370]
  MAPK1 (130259590): mitogen-activated protein kinase 1 [K04371; EC 2.7.11.24]
  MKNK1 (130256200): MAP kinase-interacting serine/threonine-protein kinase 1 isoform X1 [K04372; EC 2.7.11.1]
  MKNK2 (130264619): MAP kinase-interacting serine/threonine-protein kinase 2 [K04372; EC 2.7.11.1]
  130266877: MAP kinase-interacting serine/threonine-protein kinase 2-like [K04372; EC 2.7.11.1]
  RPS6KA3 (130251286): ribosomal protein S6 kinase alpha-3 isoform X1 [K04373; EC 2.7.11.1]
  RPS6KA2 (130251366): ribosomal protein S6 kinase alpha-2 [K04373; EC 2.7.11.1]
  RPS6KA6 (130253083): ribosomal protein S6 kinase alpha-6 isoform X1 [K04373; EC 2.7.11.1]
  RPS6KA1 (130262262): ribosomal protein S6 kinase alpha-1 isoform X1 [K04373; EC 2.7.11.1]
  ATF4 (130261800): cyclic AMP-dependent transcription factor ATF-4 [K04374]
  ELK4 (130263822): ETS domain-containing protein Elk-4 [K04376]
  MYC (130250060): myc proto-oncogene protein [K04377]
  SRF (130251377): serum response factor isoform X1 [K04378]
  FOS (130266853): protein c-Fos [K04379]
  MAPT (130264028): microtubule-associated protein tau isoform X1 [K04380]
  STMN1 (130262136): stathmin [K04381]
  130249342: interleukin-1 receptor type 1-like isoform X1 [K04386]
  TGFBR2 (130249502): TGF-beta receptor type-2 [K04388; EC 2.7.11.30]
  130255618: TGF-beta receptor type-2-like [K04388; EC 2.7.11.30]
  FASLG (130256177): tumor necrosis factor ligand superfamily member 6 [K04389]
  FAS (130254603): tumor necrosis factor receptor superfamily member 6 [K04390]
  RAC1 (130259060): ras-related C3 botulinum toxin substrate 1 [K04392]
  130259143: ras-related C3 botulinum toxin substrate 1 [K04392]
  CDC42 (130261836): cell division control protein 42 homolog [K04393]
  GADD45A (130256472): growth arrest and DNA-damage-inducible protein [K04402]
  GADD45G (130265318): growth arrest and DNA-damage-inducible protein [K04402]
  GADD45B (130266627): growth arrest and DNA-damage-inducible protein [K04402]
  TAB1 (130263507): TGF-beta-activated kinase 1 and MAP3K7-binding protein 1 [K04403]
  TAB2 (130250537): TGF-beta-activated kinase 1 and MAP3K7-binding protein 2 isoform X1 [K04404]
  ECSIT (130262629): evolutionarily conserved signaling intermediate in Toll pathway [K04405]
  MAP4K3 (130250969): mitogen-activated protein kinase kinase kinase kinase 3 isoform X1 [K04406; EC 2.7.11.1]
  MAP4K4 (130250224): mitogen-activated protein kinase kinase kinase kinase 4 isoform X1 [K04407; EC 2.7.11.1]
  NRK (130253057): nik-related protein kinase isoform X1 [K04407; EC 2.7.11.1]
  PAK1 (130260359): serine/threonine-protein kinase PAK 1 [K04409; EC 2.7.11.1]
  PAK2 (130257062): serine/threonine-protein kinase PAK 2 [K04410; EC 2.7.11.1]
  STK4 (130261302): serine/threonine kinase 4 [K04411]
  STK3 (130249743): serine/threonine kinase 3 [K04412]
  MAP3K8 (130249884): mitogen-activated protein kinase kinase kinase 8 [K04415; EC 2.7.11.25]
  MAP3K1 (130264693): mitogen-activated protein kinase kinase kinase 1 isoform X1 [K04416; EC 2.7.11.25]
  MAP3K9 (130254274): mitogen-activated protein kinase kinase kinase 9 [K04417; EC 2.7.11.25]
  MAP3K2 (130255601): mitogen-activated protein kinase kinase kinase 2 isoform X1 [K04420; EC 2.7.11.25]
  130249972: mitogen-activated protein kinase kinase kinase 3-like isoform X1 [K04421; EC 2.7.11.25]
  MAP3K3 (130264032): mitogen-activated protein kinase kinase kinase 3 [K04421; EC 2.7.11.25]
  MAP3K13 (130256663): mitogen-activated protein kinase kinase kinase 13 isoform X1 [K04422; EC 2.7.11.25]
  MAP3K12 (130265885): mitogen-activated protein kinase kinase kinase 12 [K04423; EC 2.7.11.25]
  MAP3K20 (130255357): mitogen-activated protein kinase kinase kinase 20 isoform X1 [K04424; EC 2.7.11.25]
  MAP3K5 (130251886): mitogen-activated protein kinase kinase kinase 5 [K04426; EC 2.7.11.25]
  MAP3K7 (130251001): mitogen-activated protein kinase kinase kinase 7 isoform X1 [K04427; EC 2.7.11.25]
  MAP3K4 (130250964): mitogen-activated protein kinase kinase kinase 4 isoform X1 [K04428; EC 2.7.11.25]
  TAOK3 (130259635): serine/threonine-protein kinase TAO3 isoform X1 [K04429; EC 2.7.11.1]
  TAOK1 (130260729): serine/threonine-protein kinase TAO1 [K04429; EC 2.7.11.1]
  MAP2K4 (130260560): dual specificity mitogen-activated protein kinase kinase 4 isoform X1 [K04430; EC 2.7.12.2]
  MAP2K7 (130263048): dual specificity mitogen-activated protein kinase kinase 7 isoform X1 [K04431; EC 2.7.12.2]
  MAP2K3 (130259290): dual specificity mitogen-activated protein kinase kinase 3 isoform X1 [K04432; EC 2.7.12.2]
  MAP2K6 (130260495): dual specificity mitogen-activated protein kinase kinase 6 [K04433; EC 2.7.12.2]
  MAPK8IP1 (130254479): C-Jun-amino-terminal kinase-interacting protein 1 isoform X1 [K04434]
  MAPK8IP2 (130265332): C-Jun-amino-terminal kinase-interacting protein 2 isoform X1 [K04435]
  MAPK8IP3 (130259224): mitogen-activated protein kinase 8 interacting protein 3 [K04436]
  CRKL (130259627): C-crk adapter molecule crk [K04438]
  CRK (130260944): C-crk adapter molecule crk [K04438]
  ARRB1 (130250384): beta-arrestin-1 isoform X1 [K04439]
  MAPK10 (130252708): mitogen-activated protein kinase 10 isoform X1 [K04440; EC 2.7.11.24]
  MAPK8 (130254720): mitogen-activated protein kinase 8 isoform X1 [K04440; EC 2.7.11.24]
  MAPK9 (130258632): mitogen-activated protein kinase 9 isoform X1 [K04440; EC 2.7.11.24]
  MAPK11 (130248642): LOW QUALITY PROTEIN: mitogen-activated protein kinase 11 [K04441; EC 2.7.11.24]
  MAPK12 (130248643): mitogen-activated protein kinase 12 [K04441; EC 2.7.11.24]
  MAPK13 (130263680): mitogen-activated protein kinase 13 [K04441; EC 2.7.11.24]
  MAPK14 (130263682): mitogen-activated protein kinase 14 isoform X1 [K04441; EC 2.7.11.24]
  MAPKAPK5 (130259907): MAP kinase-activated protein kinase 5 isoform X1 [K04442; EC 2.7.11.1]
  MAPKAPK2 (130263566): MAP kinase-activated protein kinase 2 [K04443; EC 2.7.11.1]
  MAPKAPK3 (130258212): MAP kinase-activated protein kinase 3 isoform X1 [K04444; EC 2.7.11.1]
  RPS6KA5 (130254189): ribosomal protein S6 kinase alpha-5 isoform X1 [K04445; EC 2.7.11.1]
  NFATC1 (130249276): nuclear factor of activated T-cells, cytoplasmic 1 isoform X1 [K04446]
  JUN (130256017): transcription factor Jun [K04448]
  JUND (130264519): transcription factor JunD [K04449]
  ATF2 (130255810): cyclic AMP-dependent transcription factor ATF-2 isoform X1 [K04450]
  DDIT3 (130265810): DNA damage-inducible transcript 3 protein [K04452]
  MAX (130254519): protein max isoform X1 [K04453]
  MEF2C (130265001): LOW QUALITY PROTEIN: myocyte-specific enhancer factor 2C [K04454]
  HSPB1 (130261049): heat shock protein beta-1 [K04455]
  AKT3 (130250549): RAC-gamma serine/threonine-protein kinase isoform X1 [K04456; EC 2.7.11.1]
  AKT1 (130254114): RAC-alpha serine/threonine-protein kinase [K04456; EC 2.7.11.1]
  130262764: RAC-beta serine/threonine-protein kinase-like isoform X1 [K04456; EC 2.7.11.1]
  PPM1A (130253495): protein phosphatase 1A isoform X1 [K04457; EC 3.1.3.16]
  PTPRR (130248385): receptor-type tyrosine-protein phosphatase R [K04458; EC 3.1.3.48]
  DUSP16 (130248280): dual specificity protein phosphatase 16 isoform X1 [K04459; EC 3.1.3.16, 3.1.3.48]
  DUSP4 (130251977): dual specificity protein phosphatase 4 [K04459; EC 3.1.3.16, 3.1.3.48]
  DUSP8 (130253722): dual specificity protein phosphatase 8 isoform X1 [K04459; EC 3.1.3.16, 3.1.3.48]
  DUSP5 (130255007): dual specificity protein phosphatase 5 [K04459; EC 3.1.3.16, 3.1.3.48]
  DUSP7 (130258292): dual specificity protein phosphatase 7 [K04459; EC 3.1.3.16, 3.1.3.48]
  PPM1B (130251836): protein phosphatase 1B isoform X1 [K04461; EC 3.1.3.16]
  MECOM (130256699): histone-lysine N-methyltransferase MECOM isoform X1 [K04462; EC 2.1.1.367]
  MAP2K5 (130257365): dual specificity mitogen-activated protein kinase kinase 5 [K04463; EC 2.7.12.2]
  NR4A1 (130265768): nuclear receptor subfamily 4 group A member 1 [K04465]
  MAP3K14 (130264129): mitogen-activated protein kinase kinase kinase 14 isoform X1 [K04466; EC 2.7.11.25]
  CHUK (130255162): inhibitor of nuclear factor kappa-B kinase subunit alpha [K04467; EC 2.7.11.10]
  NLK (130260958): serine/threonine-protein kinase NLK isoform X1 [K04468; EC 2.7.11.24]
  NFKB2 (130254810): nuclear factor NF-kappa-B p100 subunit [K04469]
  130262009: interleukin-1 beta-like [K04519]
  130266786: interleukin-1 beta-like [K04519]
  INS (130254012): insulin [K04526]
  INSR (130264629): insulin receptor isoform X1 [K04527; EC 2.7.10.1]
  TGFBR1 (130249466): TGF-beta receptor type-1 [K04674; EC 2.7.11.30]
  IL1RAP (130256971): interleukin 1 receptor accessory protein [K04723]
  MYD88 (130249978): myeloid differentiation primary response protein MyD88 [K04729]
  IRAK4 (130262891): interleukin-1 receptor-associated kinase 4 [K04733; EC 2.7.11.1]
  RELA (130262766): transcription factor p65 isoform X1 [K04735]
  130260249: voltage-dependent calcium channel N type alpha-1B [K04849]
  CACNA1C (130263585): voltage-dependent calcium channel L type alpha-1C [K04850]
  CACNA1D (130258122): voltage-dependent calcium channel L type alpha-1D [K04851]
  130256350: voltage-dependent calcium channel R type alpha-1E [K04852]
  CACNA1F (130263362): voltage-dependent calcium channel L type alpha-1F [K04853]
  CACNA1G (130260313): voltage-dependent calcium channel T type alpha-1G [K04854]
  CACNA1H (130259314): voltage-dependent calcium channel T type alpha-1H [K04855]
  CACNA1I (130261788): voltage-dependent calcium channel T type alpha-1I [K04856]
  CACNA1S (130263593): voltage-dependent calcium channel L type alpha-1S [K04857]
  CACNA2D1 (130265610): voltage-dependent calcium channel alpha-2/delta-1 [K04858]
  CACNA2D2 (130258415): voltage-dependent calcium channel alpha-2/delta-2 [K04859]
  CACNA2D3 (130258255): voltage-dependent calcium channel alpha-2/delta-3 [K04860]
  CACNA2D4 (130248555): voltage-dependent calcium channel alpha-2/delta-4 [K04861]
  CACNB1 (130264208): voltage-dependent calcium channel beta-1 [K04862]
  CACNB2 (130248884): voltage-dependent calcium channel beta-2 [K04863]
  CACNB4 (130255325): voltage-dependent calcium channel beta-4 [K04865]
  CACNG1 (130260389): voltage-dependent calcium channel gamma-1 [K04866]
  CACNG2 (130265677): voltage-dependent calcium channel gamma-2 [K04867]
  CACNG3 (130259195): voltage-dependent calcium channel gamma-3 [K04868]
  CACNG4 (130260386): voltage-dependent calcium channel gamma-4 [K04869]
  CACNG5 (130260387): voltage-dependent calcium channel gamma-5 [K04870]
  ERBB2 (130264066): receptor tyrosine-protein kinase erbB-2 [K05083; EC 2.7.10.1]
  ERBB3 (130265678): receptor tyrosine-protein kinase erbB-3 isoform X1 [K05084; EC 2.7.10.1]
  ERBB4 (130255742): receptor tyrosine-protein kinase erbB-4 isoform X1 [K05085; EC 2.7.10.1]
  IGF1R (130257330): insulin-like growth factor 1 receptor isoform X1 [K05087; EC 2.7.10.1]
  PDGFRB (130258544): platelet-derived growth factor receptor beta [K05089; EC 2.7.10.1]
  CSF1R (130258546): macrophage colony-stimulating factor 1 receptor [K05090; EC 2.7.10.1]
  KIT (130252532): mast/stem cell growth factor receptor Kit isoform X1 [K05091; EC 2.7.10.1]
  FLT3 (130256213): receptor-type tyrosine-protein kinase FLT3 [K05092; EC 2.7.10.1]
  FGFR2 (130255122): fibroblast growth factor receptor 2 isoform X1 [K05093; EC 2.7.10.1]
  FGFR3 (130252416): fibroblast growth factor receptor 3 isoform X1 [K05094; EC 2.7.10.1]
  FGFR4 (130258778): fibroblast growth factor receptor 4 isoform X1 [K05095; EC 2.7.10.1]
  FLT1 (130251336): vascular endothelial growth factor receptor 1 [K05096; EC 2.7.10.1]
  130253030: vascular endothelial growth factor receptor kdr-like [K05096; EC 2.7.10.1]
  FLT4 (130258805): vascular endothelial growth factor receptor 3 isoform X1 [K05097; EC 2.7.10.1]
  KDR (130252528): vascular endothelial growth factor receptor 2 [K05098; EC 2.7.10.1]
  MET (130266136): hepatocyte growth factor receptor isoform X1 [K05099; EC 2.7.10.1]
  EPHA2 (130261594): ephrin type-A receptor 2 [K05103; EC 2.7.10.1]
  TEK (130265629): angiopoietin-1 receptor isoform X1 [K05121; EC 2.7.10.1]
  RET (130254927): proto-oncogene tyrosine-protein kinase receptor Ret isoform X1 [K05126; EC 2.7.10.1]
  VEGFA (130250973): vascular endothelial growth factor A [K05448]
  VEGFD (130249412): vascular endothelial growth factor C/D [K05449]
  VEGFC (130252914): vascular endothelial growth factor C/D [K05449]
  PDGFD (130252297): platelet derived growth factor C/D [K05450]
  PDGFC (130252585): platelet derived growth factor C/D [K05450]
  GDNF (130265058): glial cell derived neurotrophic factor [K05452]
  CSF1 (130263757): macrophage colony-stimulating factor 1 [K05453]
  IGF1 (130248238): insulin-like growth factor 1 [K05459]
  HGF (130267089): hepatocyte growth factor [K05460]
  KITLG (130248258): KIT ligand [K05461]
  EFNA3 (130262683): ephrin-A [K05462]
  EFNA4 (130262685): ephrin-A [K05462]
  EFNA1 (130263226): ephrin-A [K05462]
  EFNA2 (130264495): ephrin-A [K05462]
  EFNA5 (130264989): ephrin-A [K05462]
  ANGPT1 (130250199): angiopoietin 1 [K05465]
  ANGPT2 (130251603): angiopoietin 2 [K05466]
  ANGPT4 (130261293): angiopoietin 4 [K05467]
  130264949: LOW QUALITY PROTEIN: M-phase inducer phosphatase 2-like [K05866; EC 3.1.3.48]
  PPP3R1 (130251216): calcineurin subunit B type 1 [K06268]
  IKBKB (130261961): inhibitor of nuclear factor kappa-B kinase subunit beta [K07209; EC 2.7.11.10]
  IKBKG (130266109): NF-kappa-B essential modulator isoform X1 [K07210]
  KRAS (130248575): GTPase KRas isoform X1 [K07827]
  NRAS (130263584): GTPase NRas [K07828]
  RRAS2 (130253986): Ras-related protein R-Ras2 [K07830]
  MRAS (130255612): Ras-related protein M-Ras [K07831]
  RAP1B (130264553): Ras-related protein Rap-1B [K07836]
  RAC2 (130248449): Ras-related C3 botulinum toxin substrate 2 [K07860]
  RAC3 (130260475): Ras-related C3 botulinum toxin substrate 3 [K07861]
  RAPGEF2 (130252596): Rap guanine nucleotide exchange factor 2 [K08018]
  NF1 (130260983): neurofibromin 1 [K08052]
  RASA2 (130256837): Ras GTPase-activating protein 2 [K08053]
  TGFA (130261967): transforming growth factor, alpha [K08774]
  RELB (130263340): transcription factor RelB [K09253]
  AREG (130252722): amphiregulin [K09782]
  EREG (130252723): epiregulin [K09784]
  RASGRF2 (130265322): Ras-specific guanine nucleotide-releasing factor 2 [K12326]
  RASGRP3 (130251073): RAS guanyl-releasing protein 3 [K12362]
  TGFB1 (130266108): transforming growth factor beta-1 [K13375]
  TGFB2 (130251422): transforming growth factor beta-2 [K13376]
  TGFB3 (130253399): transforming growth factor beta-3 [K13377]
  IGF2 (130254140): insulin-like growth factor 2 [K13769]
  130254066: cytosolic phospholipase A2 epsilon-like [K16342; EC 3.1.1.4]
  PLA2G4F (130254067): cytosolic phospholipase A2 zeta [K16342; EC 3.1.1.4]
  130254083: LOW QUALITY PROTEIN: cytosolic phospholipase A2 epsilon-like [K16342; EC 3.1.1.4]
  130254085: cytosolic phospholipase A2 epsilon-like [K16342; EC 3.1.1.4]
  130254295: LOW QUALITY PROTEIN: cytosolic phospholipase A2 epsilon-like [K16342; EC 3.1.1.4]
  130254296: cytosolic phospholipase A2 epsilon-like [K16342; EC 3.1.1.4]
  PLA2G4A (130256377): cytosolic phospholipase A2 [K16342; EC 3.1.1.4]
  PGF (130254165): placenta growth factor [K16859]
  NFATC3 (130257748): nuclear factor of activated T-cells, cytoplasmic 3 isoform X1 [K17333]
  PDGFB (130248235): platelet-derived growth factor subunit B [K17386]
  MAP3K21 (130251230): mitogen-activated protein kinase kinase kinase 21 isoform X1 [K17534; EC 2.7.11.25]
  DUSP3 (130264169): dual specificity protein phosphatase 3 [K17614; EC 3.1.3.16, 3.1.3.48]
  PTPN5 (130254312): tyrosine-protein phosphatase non-receptor type 5 isoform X1 [K18018; EC 3.1.3.48]
  PTPN7 (130263772): tyrosine-protein phosphatase non-receptor type 7 [K18019; EC 3.1.3.48]
  FGF1 (130258852): fibroblast growth factor 1 [K18496]
  FGF2 (130252458): fibroblast growth factor 2 [K18497]
  PRKCB (130259297): protein kinase C beta type isoform X1 [K19662; EC 2.7.11.13]
  DUSP10 (130251531): dual specificity protein phosphatase 10 [K20216; EC 3.1.3.16, 3.1.3.48]
  DUSP1 (130258899): dual specificity protein phosphatase 1 isoform X1 [K21278; EC 3.1.3.16, 3.1.3.48]
  DUSP6 (130263307): dual specificity protein phosphatase 6 [K21946; EC 3.1.3.16, 3.1.3.48]
  FGF23 (130266803): fibroblast growth factor 23 [K22428]
  FGF19 (130254392): fibroblast growth factor 19 [K22603]
  NRTN (130264549): neurturin [K25414]
  ARTN (130255929): artemin [K25415]
  PSPN (130263086): persephin [K25416]
